Vancomycin resistance - Halosquirtibacter xylanolyticus
KEGG pathway hxy01502
Organism: Halosquirtibacter xylanolyticus (Prokaryotes > Bacteria > Bacteroidota > Halosquirtibacter)
The steps and any description are KEGG's general ones. This genome's genes are matched to them by orthology.
Only part of this genome's gene assignments is listed here.
Class: Human Diseases > Drug resistance: antimicrobial

## Genes
  mraY (K5X82_13535): phospho-N-acetylmuramoyl-pentapeptide-transferase [K01000; EC 2.7.8.13]
  murG (K5X82_13520): UDP-N-acetylglucosamine--N-acetylmuramyl-(pentapeptide) pyrophosphoryl-undecaprenol N-acetylglucosamine transferase [K02563; EC 2.4.1.227]
